NAD(+) biosynthesis in Pseudosporangium ferrugineum

Class: Cofactor biosynthesis. Proteins placed by automatic annotation (unreviewed entries).

Sub-pathway: iminoaspartate from L-aspartate (oxidase route)
Step 1 of 1: L-aspartate oxidase (EC 1.4.3.16). Genes: CLV70_107187 (A0A2T0S633)
  L-aspartate + O2 = iminosuccinate + H2O2 [RHEA:25876]

Sub-pathway: nicotinate D-ribonucleotide from nicotinate
Step 1 of 1: nicotinate phosphoribosyltransferase (EC 6.3.4.21). Genes: CLV70_10911 (A0A2T0S371)
  5-phospho-alpha-D-ribose 1-diphosphate + nicotinate + ATP + H2O = nicotinate beta-D-ribonucleotide + ADP + phosphate + diphosphate [RHEA:36163]

Sub-pathway: quinolinate from L-kynurenine
Step 2 of 3: kynureninase (EC 3.7.1.3). Genes: kynU (CLV70_11518, A0A2T0RQ63)
  3-hydroxy-L-kynurenine + H2O = 3-hydroxyanthranilate + L-alanine + H(+) [RHEA:25143]
  L-kynurenine + H2O = anthranilate + L-alanine + H(+) [RHEA:16813]

Sub-pathway: quinolinate from iminoaspartate
Step 1 of 1: quinolinate synthase (EC 2.5.1.72). Genes: nadA (CLV70_105359, A0A2T0S9T5)
  iminosuccinate + dihydroxyacetone phosphate = quinolinate + phosphate + 2 H2O + H(+) [RHEA:25888]

Sub-pathway: nicotinate D-ribonucleotide from quinolinate
Step 1 of 1: nicotinate-nucleotide diphosphorylase (carboxylating) (EC 2.4.2.19). Genes: CLV70_107186 (A0A2T0S617)
  nicotinate beta-D-ribonucleotide + CO2 + diphosphate = quinolinate + 5-phospho-alpha-D-ribose 1-diphosphate + 2 H(+) [RHEA:12733]

Sub-pathway: deamido-NAD(+) from nicotinate D-ribonucleotide
Step 1 of 1: nicotinate-nucleotide adenylyltransferase (EC 2.7.7.18). Genes: nadD (CLV70_114205, A0A2T0RSG0)
  nicotinate beta-D-ribonucleotide + ATP + H(+) = deamido-NAD(+) + diphosphate [RHEA:22860]

Sub-pathway: NAD(+) from deamido-NAD(+) (L-Gln route)
Step 1 of 1: NAD(+) synthase (glutamine-hydrolyzing) (EC 6.3.5.1). Genes: nadE (CLV70_105401, A0A2T0SA21)
  deamido-NAD(+) + L-glutamine + ATP + H2O = L-glutamate + AMP + diphosphate + NAD(+) + H(+) [RHEA:24384]
